One subsystem of EMBL GEMs Epibacterium ulvae U95, a genome-scale metabolic model of Epibacterium ulvae U95: 5 reactions and 3 genes.
The model file names no subsystems; reactions are grouped by the subsystem or pathway that their identifiers have in BiGG, VMH, KEGG or MetaCyc, so a group may be only a fragment of its pathway.

- ATP + Deamino-NAD+ + L-Glutamine + H2O → AMP + L-Glutamate + H+ + Nicotinamide adenine dinucleotide + Diphosphate in the cytosol. Nicotinate-mononucleotide adenylyltransferase (EC 6.3.5.1), encoded by WP_090220118.1.
- H2O + NMN → Phosphate + N Ribosylnicotinamide C11H15N2O5 in the cytosol. Nicotinamide ribonucleotide phosphohydrolase (EC 3.1.3.5), encoded by WP_090214948.1.
- Phosphate + N Ribosylnicotinamide C11H15N2O5 ⇌ H+ + Nicotinamide + Alpha-D-Ribose 1-phosphate in the cytosol. Purine nucleoside phosphorylase (EC 2.4.2.1), encoded by WP_090219895.1.
- H+ + Nicotinate + Alpha-D-Ribose 1-phosphate → Phosphate + Nicotinate D-ribonucleoside in the cytosol. Nucleotide phosphatase (EC 2.4.2.1), no gene assigned.
- ATP + Nicotinate D-ribonucleoside → ADP + H+ + Nicotinate D-ribonucleotide in the cytosol. Nicotinate D-ribonucleotide synthase (ATP) (EC 2.7.1.173), encoded by WP_090214948.1.

Subsystem: NAD Metabolism